A KEGG organism pathway
Organism: Dalotia coriaria (greenhouse rove beetle) (Eukaryotes > Animals > Insects > Coleoptera)
Genes are placed on KEGG's reference pathway by orthology. The organism may not use every step.
Only part of this genome's gene assignments is listed here.

Interactions and regulation (reference wiring, genes placed by orthology)
- Key: -> activation, -| inhibition, => induced expression, =| repressed expression, --- binding, -+- dissociation, ..> indirect effect, -/- lost interaction, ... state change.
- Pex5 is linked to Pex14 (relation type not given)

Genes
- Idh (135789904): (RefSeq) isocitrate dehydrogenase [NADP] cytoplasmic [K00031; EC 1.1.1.42]
- 135795689: isocitrate dehydrogenase [NADP] cytoplasmic-like [K00031; EC 1.1.1.42]
- 135789419: peroxisomal acyl-coenzyme A oxidase 3-like [K00232; EC 1.3.3.6]
- 135797283: probable peroxisomal acyl-coenzyme A oxidase 1 [K00232; EC 1.3.3.6]
- 135801761: phytanoyl-CoA dioxygenase, peroxisomal-like [K00477; EC 1.14.11.18]
- Sod1 (135801285): (RefSeq) superoxide dismutase [Cu-Zn] [K04565; EC 1.15.1.1]
- ABCD (135803465): ATP-binding cassette, subfamily D (ALD), member 2 [K05676; EC 7.6.2.4]
- Pmp70 (135789817): ATP-binding cassette, subfamily D (ALD), member 3 [K05677; EC 7.6.2.4]
- 135797693: peroxiredoxin 2-like [K13279; EC 1.11.1.24]
- Pex19 (135799287): peroxin-19 [K13337]
- Pex5 (135789672): peroxin-5 [K13342]
- Pex14 (135803829): peroxin-14 [K13343]
- PMP34 (135798889): solute carrier family 25 (peroxisomal adenine nucleotide transporter), member 17 [K13354]

Name of this pathway: Peroxisome - Dalotia coriaria (greenhouse rove beetle)
KEGG pathway dcor04146
Class: Cellular Processes > Transport and catabolism

Peroxisomes are essential organelles that play a key role in redox signalling and lipid homeostasis. They contribute to many crucial metabolic processes such as fatty acid oxidation, biosynthesis of ether lipids and free radical detoxification. The biogenesis of peroxisomes starts with the early peroxins PEX3, PEX16 and PEX19 and proceeds via several steps. The import of membrane proteins into peroxisomes needs PEX19 for recognition, targeting and insertion via docking at PEX3. Matrix proteins in the cytosol are recognized by peroxisomal targeting signals (PTS) and transported to the docking complex at the peroxisomal membrane. Peroxisomes' deficiencies lead to severe and often fatal inherited peroxisomal disorders (PD). PDs are usually classified in two groups. The first group is disorders of peroxisome biogenesis which include Zellweger syndrome, and the second group is single peroxisomal enzyme deficiencies.
